RNA processing > RNA modification > tRNA maturation > tRNA uridylation > tRNA amino-3-propylcarboxyuridine synthase (DTWD2)
Glycine max, MapMan bin assignment (MapMan store resource 533)

Identifier: 16.2.4.9.2
Parent bin: RNA processing > RNA modification > tRNA maturation > tRNA uridylation

Genes assigned to this bin (3):
- LOC100816233 (tRNA-uridine aminocarboxypropyltransferase 2)
- LOC100797499 (uncharacterized LOC100797499)
- glyma.19g139000
